Helicobacter pylori B128_3

Carbohydrate-active enzymes of this genome, by CAZy family (locus or protein name [GenBank protein]).
Taxonomy ID: 210
Lineage: cellular organisms; Bacteria; Pseudomonadati; Campylobacterota; Epsilonproteobacteria; Campylobacterales; Helicobacteraceae; Helicobacter
Glycoside Hydrolases (GH) in 3 proteins; GlycosylTransferases (GT) in 23 proteins; Carbohydrate Esterases (CE) in 1 proteins; Carbohydrate-Binding Modules (CBM) in 1 proteins

GH23
  BXP17_04060 [AVG81219.1]
GH23+CBM50
  BXP17_07880 [AVG81886.1]
GH33
  BXP17_03730 [AVG81157.1]
GT2
  BXP17_07030 [AVG81749.1]
GT4
  BXP17_02270 [AVG80920.1]
GT8
  BXP17_06505 (fragment) [AVG81652.1]
  BXP17_07520 [AVG81828.1]
  BXP17_06500 (fragment) [AVG81651.1]
  BXP17_01900 [AVG80858.1]
GT9
  BXP17_06145 (WaaC) [AVG81591.1]
  BXP17_01430 (WaaF) [AVG80774.1]
  BXP17_05275 [AVG81430.1]
  BXP17_00915 [AVG80684.1]
GT10
  BXP17_04090 [AVG81225.1]
GT11
  BXP17_07070 [AVG81757.1]
GT19
  BXP17_05160 [AVG81411.1]
GT25
  BXP17_03930 [AVG81193.1]
  BXP17_04850 [AVG81355.1]
  BXP17_03925 [AVG81192.1]
  BXP17_04960 [AVG81374.1]
GT28
  BXP17_01615 (MurG) [AVG80809.1]
GT30
  BXP17_02830 [AVG81005.1]
GT51
  BXP17_03820 [AVG81173.1]
GT119
  BXP17_04540 [AVG81970.1]
  BXP17_07940 [AVG81898.1]
GT121
  BXP17_05520 [AVG81473.1]
CE11
  BXP17_05590 [AVG81485.1]